TCA cycle, glyoxylate bypass in Mycetocola zhujimingii CGMCC 1.16372

Genome GCF_003065425.1 (Actinomycetota); 2 of 2 orthologous groups present.

- AceA, Isocitrate lyase (COG2224; EC 4.1.3.1): C3E77_RS02105 (WP_108390128.1, 433 aa)
- AceB, Malate synthase (COG2225; EC 2.3.3.9): C3E77_RS02100 (WP_108390127.1, 555 aa)
